Pathway: Non-small cell lung cancer - Apodemus sylvaticus (European woodmouse)
KEGG pathway asyl05223
Organism: Apodemus sylvaticus (European woodmouse) (Eukaryotes > Animals > Mammals > Rodents)
The steps and any description are KEGG's general ones. This genome's genes are matched to them by orthology.
Class: Human Diseases > Cancer: specific types

Lung cancer is a leading cause of cancer death among men and women in industrialized countries. Non-small-cell lung cancer (NSCLC) accounts for approximately 85% of lung cancer and represents a heterogeneous group of cancers, consisting mainly of squamous cell (SCC), adeno (AC) and large-cell carcinoma. Molecular mechanisms altered in NSCLC include activation of oncogenes, such as K-RAS, EGFR and EML4-ALK, and inactivation of tumorsuppressor genes, such as p53, p16INK4a, RAR-beta, and RASSF1. Point mutations within the K-RAS gene inactivate GTPase activity and the p21-RAS protein continuously transmits growth signals to the nucleus. Mutations or overexpression of EGFR leads to a proliferative advantage. EML4-ALK fusion leads to constitutive ALK activation, which causes cell proliferation, invasion, and inhibition of apoptosis. Inactivating mutation of p53 can lead to more rapid proliferation and reduced apoptosis. The protein encoded by the p16INK4a inhibits formation of CDK-cyclin-D complexes by competitive binding of CDK4 and CDK6. Loss of p16INK4a expression is a common feature of NSCLC. RAR-beta is a nuclear receptor that bears vitamin-A-dependent transcriptional activity. RASSF1A is able to form heterodimers with Nore-1, an RAS effector.Therefore loss of RASSF1A might shift the balance of RAS activity towards a growth-promoting effect.

Interactions and regulation (reference wiring, genes placed by orthology)
* Key: -> activation, -| inhibition, => induced expression, =| repressed expression, --- binding, -+- dissociation, ..> indirect effect, -/- lost interaction, ... state change.
* Retinoate/9-cis-Retinoic acid -/- the complex of Rarb + Rxra/Rxrg
* the complex of Rassf1 + Rassf5 -/- Stk4
* 127680940 [CDKN2A] -/- the complex of Cdk4/Cdk6 + Ccnd1
* the complex of Cdk4/Cdk6 + Ccnd1 phosphorylates Rb1
* Kras -> Rassf1; Pik3cd group (Pik3cd, Pik3ca, Pik3cb, Pik3r1, Pik3r2, Pik3r3); Braf group (Braf, Raf1, Araf, 127682052 [BRAF])
* Rassf1 --- Rassf5
* Rassf1 -/- Ccnd1
* Pik3cd group -> Phosphatidylinositol-3,4,5-trisphosphate
* Phosphatidylinositol-3,4,5-trisphosphate -> Akt2/Akt1/Akt3; Pdpk1
* Pdpk1 -> Akt2/Akt1/Akt3 (phosphorylation)
* Akt2/Akt1/Akt3 -| Bad; Casp9; Foxo3 (phosphorylation)
* Braf group -> Map2k1/Map2k2 (phosphorylation)
* Map2k1/Map2k2 -> Mapk1/Mapk3 (phosphorylation)
* Mapk1/Mapk3 => Ccnd1
* E2f1/E2f2/E2f3 -+- Rb1
* Egf -> Egfr; Erbb2
* Erbb2 -> Grb2; Pik3cd/Pik3ca/Pik3cb
* Erbb2 -> Plcg1/Plcg2 (phosphorylation)
* Grb2 -> Sos2/Sos1
* Sos2/Sos1 -> Hras group (Hras, Kras, Nras, 127681645 [NRAS])
* Hras group -> Braf group
* Plcg1/Plcg2 -> Calcium cation; Diacylglycerol
* Diacylglycerol -> Prkca/Prkcb/Prkcg
* Prkca/Prkcb/Prkcg -> Braf group
* Calcium cation -> Prkca/Prkcb/Prkcg
* Pik3cd/Pik3ca/Pik3cb -> Phosphatidylinositol-3,4,5-trisphosphate
* Egfr -> Grb2; Pik3cd/Pik3ca/Pik3cb
* Egfr -> Plcg1/Plcg2 (phosphorylation)
* Tgfa -> Egfr; Erbb2
* Hgf -> Met
* Met -> Grb2; Pik3cd/Pik3ca/Pik3cb
* Tp53 -/- Cdkn1a; Gadd45g/Gadd45b/Gadd45a; Bax; Bak1; Ddb2; Polk
* Alk -> Pik3cd/Pik3ca/Pik3cb; Jak3
* Alk -> Hras group (indirect effect)
* Jak3 -> Stat3/127695137 [STAT5A]/127695537 [STAT5B] (phosphorylation)
* Kif5b group (Kif5b, Kif5a, Kif5c, Ret) is linked to Hras group (relation type not given)

Genes
* Pik3cd (127681686): phosphatidylinositol-4,5-bisphosphate 3-kinase catalytic subunit alpha/beta/delta [K00922; EC 2.7.1.153]
* Pik3ca (127683433): phosphatidylinositol-4,5-bisphosphate 3-kinase catalytic subunit alpha/beta/delta [K00922; EC 2.7.1.153]
* Pik3cb (127689538): phosphatidylinositol-4,5-bisphosphate 3-kinase catalytic subunit alpha/beta/delta [K00922; EC 2.7.1.153]
* Plcg1 (127686195): phosphatidylinositol phospholipase C, gamma-1 [K01116; EC 3.1.4.11]
* Fhit (127690670): bis(5'-adenosyl)-triphosphatase [K01522; EC 3.6.1.29]
* Cdk4 (127670852): cyclin-dependent kinase 4 [K02089; EC 2.7.11.22]
* Cdk6 (127678327): cyclin-dependent kinase 6 [K02091; EC 2.7.11.22]
* Bad (127691417): Bcl-2-antagonist of cell death [K02158]
* Bax (127669235): apoptosis regulator BAX [K02159]
* Pik3r1 (127667050): phosphoinositide-3-kinase regulatory subunit alpha/beta/delta [K02649]
* Pik3r2 (127668454): phosphoinositide-3-kinase regulatory subunit alpha/beta/delta [K02649]
* Pik3r3 (127681120): phosphoinositide-3-kinase regulatory subunit alpha/beta/delta [K02649]
* Prkca (127693343): classical protein kinase C alpha type [K02677; EC 2.7.11.13]
* Hras (127694304): (RefSeq) GTPase HRas isoform X1 [K02833]
* Sos2 (127687277): son of sevenless [K03099]
* Sos1 (127687639): son of sevenless [K03099]
* Polk (127667048): DNA polymerase kappa [K03511; EC 2.7.7.7]
* Egf (127682699): epidermal growth factor [K04357]
* Egfr (127696026): (RefSeq) epidermal growth factor receptor [K04361; EC 2.7.10.1]
* Grb2 (127695574): growth factor receptor-bound protein 2 [K04364]
* Braf (127678509): B-Raf proto-oncogene serine/threonine-protein kinase [K04365; EC 2.7.11.1]
* 127682052: B-Raf proto-oncogene serine/threonine-protein kinase [K04365; EC 2.7.11.1]
* Raf1 (127679072): RAF proto-oncogene serine/threonine-protein kinase [K04366; EC 2.7.11.1]
* Map2k1 (127688925): mitogen-activated protein kinase kinase 1 [K04368; EC 2.7.12.2]
* Map2k2 (127670680): mitogen-activated protein kinase kinase 2 [K04369; EC 2.7.12.2]
* Mapk1 (127665757): (RefSeq) mitogen-activated protein kinase 1 [K04371; EC 2.7.11.24]
* Mapk3 (127696363): (RefSeq) mitogen-activated protein kinase 3 [K04371; EC 2.7.11.24]
* Casp9 (127681580): caspase 9 [K04399; EC 3.4.22.62]
* Gadd45g (127664637): (RefSeq) growth arrest and DNA damage-inducible protein GADD45 gamma [K04402]
* Gadd45b (127670834): (RefSeq) growth arrest and DNA damage-inducible protein GADD45 beta [K04402]
* Gadd45a (127678710): (RefSeq) growth arrest and DNA damage-inducible protein GADD45 alpha [K04402]
* Stk4 (127686225): serine/threonine kinase 4 [K04411]
* Tp53 (127694234): (RefSeq) cellular tumor antigen p53 isoform X1 [K04451]
* Akt2 (127672764): RAC serine/threonine-protein kinase [K04456; EC 2.7.11.1]
* Akt1 (127686902): RAC serine/threonine-protein kinase [K04456; EC 2.7.11.1]
* Akt3 (127697194): RAC serine/threonine-protein kinase [K04456; EC 2.7.11.1]
* Ccnd1 (127693475): G1/S-specific cyclin-D1 [K04503]
* Stat3 (127695139): signal transducer and activator of transcription 3 [K04692]
* Erbb2 (127694575): (RefSeq) receptor tyrosine-protein kinase erbB-2 [K05083; EC 2.7.10.1]
* Met (127678373): proto-oncogene tyrosine-protein kinase Met [K05099; EC 2.7.10.1]
* Alk (127687562): anaplastic lymphoma kinase [K05119; EC 2.7.10.1]
* Ret (127679102): proto-oncogene tyrosine-protein kinase Ret [K05126; EC 2.7.10.1]
* Hgf (127678287): hepatocyte growth factor [K05460]
* Plcg2 (127671978): phosphatidylinositol phospholipase C, gamma-2 [K05859; EC 3.1.4.11]
* Pdpk1 (127695076): 3-phosphoinositide dependent protein kinase-1 [K06276; EC 2.7.11.1]
* Rb1 (127691307): retinoblastoma-associated protein [K06618]
* E2f3 (127664494): transcription factor E2F3 [K06620]
* 127680940: cyclin-dependent kinase inhibitor 2A [K06621]
* Cdkn1a (127669855): cyclin-dependent kinase inhibitor 1A [K06625]
* Kras (127679399): (RefSeq) GTPase KRas isoform X1 [K07827]
* 127681645: LOW QUALITY PROTEIN: GTPase NRas-like [K07828]
* Nras (127682882): (RefSeq) GTPase NRas [K07828]
* Rassf5 (127697165): Ras association domain-containing protein 5 [K08015]
* Rxra (127685123): retinoid X receptor alpha [K08524]
* Rxrg (127697072): retinoid X receptor gamma [K08526]
* Rarb (127690880): retinoic acid receptor beta [K08528]
* Tgfa (127678044): transforming growth factor, alpha [K08774]
* Araf (127674830): A-Raf proto-oncogene serine/threonine-protein kinase [K08845; EC 2.7.11.1]
* E2f2 (127681484): transcription factor E2F2 [K09389]
* Foxo3 (127669470): forkhead box protein O3 [K09408]
* Rassf1 (127688573): Ras association domain-containing protein 1 [K09850]
* Ddb2 (127685611): DNA damage-binding protein 2 [K10140]
* Kif5b (127664349): (RefSeq) kinesin-1 heavy chain [K10396; EC 5.6.1.3]
* Kif5a (127671080): (RefSeq) kinesin heavy chain [K10396; EC 5.6.1.3]
* Kif5c (127685352): (RefSeq) kinesin heavy chain [K10396; EC 5.6.1.3]
* Jak3 (127668886): Janus kinase 3 [K11218; EC 2.7.10.2]
* 127695137: signal transducer and activator of transcription 5A [K11223]
* 127695537: signal transducer and activator of transcription 5B [K11224]
* Bak1 (127669491): Bcl-2 homologous antagonist/killer [K14021]
* E2f1 (127686109): transcription factor E2F1 [K17454]
* Prkcb (127696960): classical protein kinase C beta type [K19662; EC 2.7.11.13]
* Prkcg (127667109): classical protein kinase C gamma type [K19663; EC 2.7.11.13]
